L-homocysteine biosynthesis in Fusarium tjaetaba

Class: Amino-acid biosynthesis. Proteins placed by automatic annotation (unreviewed entries).

Sub-pathway: L-homocysteine from S-adenosyl-L-homocysteine
Step 1 of 1: adenosylhomocysteinase (EC 3.13.2.1). Genes: FTJAE_12449 (A0A8H5QMB0)
  S-adenosyl-L-homocysteine + H2O = L-homocysteine + adenosine [RHEA:21708]
